Spermidine biosynthesis in Halalkalibacter krulwichiae

Class: Amine and polyamine biosynthesis. Proteins placed by automatic annotation (unreviewed entries).

Sub-pathway: spermidine from putrescine
Step 1 of 1: spermidine synthase (EC 2.5.1.16). Genes: speE (BkAM31D_24705, A0A1X9MH68)
  S-adenosyl 3-(methylsulfanyl)propylamine + putrescine = S-methyl-5'-thioadenosine + spermidine + H(+) [RHEA:12721]
